MapMan bin: DNA damage response > nucleotide excision repair (NER) > global genome nucleotide excision repair (GG-NER) > UV-damaged DNA-binding protein (UV-DDB) heterodimer
Species: Brassica rapa
Database: MapMan bin assignment (PLAZA 5.0)
Identifier: 14.6.1.3
Parent bin: DNA damage response > nucleotide excision repair (NER) > global genome nucleotide excision repair (GG-NER)
Child terms with annotated genes: DNA damage response > nucleotide excision repair (NER) > global genome nucleotide excision repair (GG-NER) > UV-damaged DNA-binding protein (UV-DDB) heterodimer > ubiquitination complex adapter component DDB1 (2); DNA damage response > nucleotide excision repair (NER) > global genome nucleotide excision repair (GG-NER) > UV-damaged DNA-binding protein (UV-DDB) heterodimer > component DDB2 (1)

DNA damage response > nucleotide excision repair (NER) > global genome nucleotide excision repair (GG-NER) > UV-damaged DNA-binding protein (UV-DDB) heterodimer > ubiquitination complex adapter component DDB1 (2):
- BraA08t33506Z
- BraA09t38116Z

DNA damage response > nucleotide excision repair (NER) > global genome nucleotide excision repair (GG-NER) > UV-damaged DNA-binding protein (UV-DDB) heterodimer > component DDB2 (1):
- BraA02t05832Z
